LPS lipid A biosynthesis in Helicobacter brantae

Class: Bacterial outer membrane biogenesis. Proteins placed by automatic annotation (unreviewed entries).

Member: UDP-N-acetylglucosamine diphosphorylase (EC 2.7.7.23); glucosamine-1-phosphate N-acetyltransferase (EC 2.3.1.157). Genes: glmU (CQA58_05210, A0A3D8J1B6)
  N-acetyl-alpha-D-glucosamine 1-phosphate + UTP + H(+) = UDP-N-acetyl-alpha-D-glucosamine + diphosphate [RHEA:13509]
  alpha-D-glucosamine 1-phosphate + acetyl-CoA = N-acetyl-alpha-D-glucosamine 1-phosphate + CoA + H(+) [RHEA:13725]
Member: UDP-3-O-(3-hydroxymyristoyl)glucosamine N-acyltransferase (EC 2.3.1.191). Genes: lpxD (CQA58_01805, A0A3D8J2N3)
  a UDP-3-O-[(3R)-3-hydroxyacyl]-alpha-D-glucosamine + a (3R)-hydroxyacyl-[ACP] = a UDP-2-N,3-O-bis[(3R)-3-hydroxyacyl]-alpha-D-glucosamine + holo-[ACP] + H(+) [RHEA:53836]
